A6IC17
Organism: Rattus norvegicus (translated from human by orthology)
Modification: phosphorylation

Substrates and sites (the sources may list a subunit or partner of the modifying enzyme):
- Akt1: Thr308 [PhosphoSite]; Ser473 [PhosphoSite]
- Cyld: Ser415 [PhosphoSite, REACH, RLIMS-P, SIGNOR, Sparser; PMID 19287453, 19481526, 20863366, 23333767, 27844253, 29755980, 30791439, 34177595]
- Fermt2: Ser159 [PhosphoSite, REACH, Sparser; PMID 32104508]
- Gsk3a: Ser21 [PhosphoSite, REACH, Sparser; PMID 23142783, 30223576]
- Ikbkb: Ser177 [HPRD, PhosphoSite, phosphoELM]; Ser181 [HPRD, PhosphoSite, phosphoELM]; Ser672 [HPRD, PhosphoSite, phosphoELM]
- Irs1: Ser265 [HPRD, PhosphoSite, phosphoELM]; Ser302 [HPRD, PhosphoSite, REACH, phosphoELM; PMID 24812431]; Ser307 [HPRD, PhosphoSite, phosphoELM]; Ser336 [HPRD, PhosphoSite, phosphoELM]; Ser522 [HPRD, PhosphoSite, phosphoELM]; Ser526 [HPRD, PhosphoSite, phosphoELM]
- Irs2: Ser304 [HPRD, PhosphoSite, phosphoELM]; Ser574 [HPRD, PhosphoSite, phosphoELM]
- Nfkbia: Ser32 [HPRD, KEA, PhosphoSite, REACH, RLIMS-P, SIGNOR, Sparser, dbPTM, phosphoELM; PMID 10398585, 10421793, 10723127, 12138192, 12403772, 16007147, 7796813, 8601309, 8657102, 9214631, 9721103, 10882136, 11858955, 11923072, 14751757, 15210742, 15939554, 18794072, 20484017, 21490922, 22953243, 23970940, 25133483, 26930276, 27682876, 28107677, 32457070, 33348917, 9244310, 9346241, 9509763, 9632633, 10329681]; Ser36 [BEL-Large-Corpus, HPRD, KEA, PhosphoSite, REACH, RLIMS-P, SIGNOR, Sparser, phosphoELM; PMID 10398585, 10421793, 10783893, 12138192, 12403772, 16007147, 7796813, 8601309, 8657102, 9721103, 10740266, 10882136, 11312120, 11815618, 15939554, 16199137, 18794072, 25133483]
- Pbxip1: Ser145 [PhosphoSite, SIGNOR; PMID 24488098]
- Rela: Ser468 [PhosphoSite, REACH, RLIMS-P, SIGNOR, Sparser, dbPTM, phosphoELM; PMID 15489227, 16046471, 23704945, 28317833, 29563809, 30223576, 30791439, 31598684, 16407239]; Ser535 [BEL-Large-Corpus, HPRD, KEA, PhosphoSite, REACH, RLIMS-P, SIGNOR, Sparser, phosphoELM; PMID 10521409, 12767944, 12842894, 15128824, 15485852, 15489227, 15849198, 15212693, 16407239, 17561400, 30791439]
- Stat1: Ser727 [SIGNOR; PMID 17502367]